One subsystem of AGORA2 Acutalibacter muris KB18, a genome-scale metabolic model of Acutalibacter muris KB18, version 2.01: 10 reactions and 14 genes.

1. D-Fructose 1-Phosphate D-Glyceraldehyde-3-Phosphate-Lyase, EC 4.1.2.13
   D-Fructose 1-phosphate ⇌ Dihydroxyacetone phosphate + D-Glyceraldehyde  (cytosol)
   Genes: ADH66_RS11665 or ADH66_RS05490

2. Rhamnulose-1-phosphate aldolase, EC 4.1.2.19
   L-Rhamnulose 1-phosphate ⇌ Dihydroxyacetone phosphate + (S)-lactaldehyde  (cytosol)
   Genes: ADH66_RS17565

3. L-fucose isomerase, EC 5.3.1.25
   L-fucose ⇌ L-fuculose  (cytosol)
   Genes: ADH66_RS04760

4. GDP-L-Fucose Synthase, EC 1.1.1.271
   GDP-4-dehydro-6-deoxy-alpha-D-mannose(2-) + H+ + NADPH → GDP-L-fucose(2-) + NADP+  (cytosol)
   Genes: ADH66_RS07380

5. Alpha-galactosidase (EC 3.2.1.22)
   H2O + mannotriose (beta-1,4) ⇌ D-Galactose + Melibiose  (cytosol)
   Genes: ADH66_RS12275 or ADH66_RS00745

6. Phosphomannomutase, EC 5.4.2.8
   D-Mannose 1-phosphate ⇌ D-Mannose 6-phosphate  (cytosol)
   Genes: ADH66_RS00245 or ADH66_RS00370

7. Mannose-6-Phosphate Isomerase, EC 5.3.1.8
   D-Mannose 6-phosphate ⇌ D-Fructose 6-phosphate  (cytosol)
   Genes: ADH66_RS01955 or ADH66_RS16060

8. rhamnulokinase, EC 2.7.1.5
   ATP + L-Rhamnulose → ADP + H+ + L-Rhamnulose 1-phosphate  (cytosol)
   Genes: ADH66_RS17555

9. D-Sorbitol Dehydrogenase (D-Fructose Producing), EC 1.1.1.14, 1.1.1.15
   NAD+ + D-glucitol → D-Fructose + H+ + NADH  (cytosol)
   Genes: ADH66_RS04710

10. Hexokinase (D-Fructose:ATP), EC 2.7.1.1, 2.7.1.4
   ATP + D-Fructose → ADP + D-Fructose 6-phosphate + H+  (cytosol)
   Genes: ADH66_RS00805

Genes: ADH66_RS11665, ADH66_RS05490, ADH66_RS04760, ADH66_RS07380, ADH66_RS00805, ADH66_RS01955, ADH66_RS16060, ADH66_RS12275, ADH66_RS00745, ADH66_RS00245, ADH66_RS00370, ADH66_RS17555, ADH66_RS17565, ADH66_RS04710

Subsystem: Fructose and mannose metabolism